# Coenzyme metabolism > S-adenosyl methionine (SAM) cycle > S-adenosyl homocysteine hydrolase

Organism: Gossypium hirsutum
Source: MapMan bin assignment (PLAZA 5.0)

Genes assigned to this bin (8):
Gohir.A02G019000, Gohir.A03G063300, Gohir.A09G206600, Gohir.A10G127200, Gohir.D02G022300, Gohir.D03G103000, Gohir.D09G200200, Gohir.D10G138700

Identifier: 7.3.2
Parent bin: Coenzyme metabolism > S-adenosyl methionine (SAM) cycle
